L-arginine degradation via AST pathway in Colwellia ponticola

Class: Amino-acid degradation. Proteins placed by automatic annotation (unreviewed entries).

Sub-pathway: L-glutamate and succinate from L-arginine
Step 4 of 5: succinylglutamate-semialdehyde dehydrogenase (EC 1.2.1.71). Genes: astD (FCS21_10055, A0A8H2JKR9)
  N-succinyl-L-glutamate 5-semialdehyde + NAD(+) + H2O = N-succinyl-L-glutamate + NADH + 2 H(+) [RHEA:10812]
Step 5 of 5: succinylglutamate desuccinylase (EC 3.5.1.96). Genes: astE (FCS21_10060, A0A8H2JL94)
  N-succinyl-L-glutamate + H2O = L-glutamate + succinate [RHEA:15169]
